Pentose phosphate pathway in Sinorhizobium americanum
Subsystem of KBase model GCF_001889105.1, a genome-scale metabolic model of Sinorhizobium americanum. It holds 20 reactions and 28 genes.
The model file names no subsystems; reactions are grouped by the subsystem or pathway that their identifiers have in BiGG, VMH, KEGG or MetaCyc, so a group may be only a fragment of its pathway.

1. ATP:D-ribose 5-phosphotransferase (rxn00772_c0), EC 2.7.1.15
   ATP + D-Ribose <=> ADP + H+ + ribose-5-phosphate  (cytosol)
   Genes: SAMCFNEI73_RS02070 and SAMCFNEI73_RS29500 and SAMCFNEI73_RS25980
   KEGG R01051

2. D-ribose-5-phosphate aldose-ketose-isomerase (rxn00777_c0), EC 5.3.1.6
   ribose-5-phosphate <=> D-Ribulose5-phosphate  (cytosol)
   Genes: SAMCFNEI73_RS10000 or SAMCFNEI73_RS27250
   KEGG R01056

3. D-Ribulose-5-phosphate 3-epimerase (rxn01116_c0), EC 5.1.3.1
   D-Ribulose5-phosphate <=> D-Xylulose5-phosphate  (cytosol)
   Genes: SAMCFNEI73_RS09150 and SAMCFNEI73_RS23550
   KEGG R01529

4. D-Xylulose 5-phosphate D-glyceraldehyde-3-phosphate-lyase (adding phosphate; acetyl-phosphate-forming) (rxn01187_c0), EC 4.1.2.22, 4.1.2.9
   Phosphate + D-Xylulose5-phosphate => H2O + Glyceraldehyde3-phosphate + Acetylphosphate  (cytosol)
   Genes: SAMCFNEI73_RS11065
   KEGG R01621

5. 2-dehydro-3-deoxy-D-gluconate-6-phosphate D-glyceraldehyde-3-phosphate-lyase (rxn03884_c0), EC 4.1.2.-, 4.1.2.14
   2-Keto-3-deoxy-6-phosphogluconate <=> Pyruvate + Glyceraldehyde3-phosphate  (cytosol)
   Genes: SAMCFNEI73_RS15860
   KEGG R05605

6. sedoheptulose-7-phosphate:D-glyceraldehyde-3-phosphate glyceronetransferase (rxn01333_c0), EC 2.2.1.2
   Glyceraldehyde3-phosphate + Sedoheptulose7-phosphate <=> D-fructose-6-phosphate + D-Erythrose4-phosphate  (cytosol)
   Genes: SAMCFNEI73_RS16705
   KEGG R08575

7. 2-deoxy-D-ribose-5-phosphate acetaldehyde-lyase (D-glyceraldehyde-3-phosphate-forming) (rxn00784_c0), EC 4.1.2.4
   deoxyribose-5-phosphate <=> Acetaldehyde + Glyceraldehyde3-phosphate  (cytosol)
   Genes: SAMCFNEI73_RS25965
   KEGG R01066

8. Sedoheptulose-7-phosphate:D-glyceraldehyde-3-phosphate glycolaldehyde transferase (rxn01200_c0), EC 2.2.1.1
   Glyceraldehyde3-phosphate + Sedoheptulose7-phosphate <=> ribose-5-phosphate + D-Xylulose5-phosphate  (cytosol)
   Genes: (SAMCFNEI73_RS15245 and SAMCFNEI73_RS23575) or (SAMCFNEI73_RS18650 and SAMCFNEI73_RS31010) or (SAMCFNEI73_RS18655 and SAMCFNEI73_RS31005)
   KEGG R01641

9. ATP:D-ribose-5-phosphate diphosphotransferase (rxn00770_c0), EC 2.7.6.1
   ATP + ribose-5-phosphate <=> AMP + H+ + PRPP  (cytosol)
   Genes: SAMCFNEI73_RS12725
   KEGG R01049

10. D-Ribose 1,5-phosphomutase (rxn00778_c0), EC 5.4.2.2, 5.4.2.7
   Ribose 1-phosphate <=> ribose-5-phosphate  (cytosol)
   Genes: SAMCFNEI73_RS00585
   KEGG R01057

11. 2-Deoxy-D-ribose 1-phosphate 1,5-phosphomutase (rxn01986_c0), EC 5.4.2.7
   deoxyribose-1-phosphate <=> deoxyribose-5-phosphate  (cytosol)
   Genes: SAMCFNEI73_RS00585
   KEGG R02749

12. Deoxyribokinase (rxn01987_c0), EC 2.7.1.15
   ADP + H+ + deoxyribose-5-phosphate <=> ATP + Thyminose  (cytosol)
   Genes: SAMCFNEI73_RS25980 and SAMCFNEI73_RS29500 and SAMCFNEI73_RS02070
   KEGG R02750

13. beta-D-Glucose-6-phosphate:NADP+ 1-oxoreductase (rxn01975_c0), EC 1.1.1.49
   NADP + beta-D-Glucose 6-phosphate <=> NADPH + H+ + 6-phospho-D-glucono-1-5-lactone  (cytosol)
   Genes: SAMCFNEI73_RS03420
   KEGG R02736

14. 6-Phospho-D-glucono-1,5-lactone lactonohydrolase (rxn01476_c0), EC 3.1.1.31
   H2O + 6-phospho-D-glucono-1-5-lactone => H+ + 6-Phospho-D-gluconate  (cytosol)
   Genes: SAMCFNEI73_RS03415
   KEGG R02035

15. 6-Phospho-D-gluconate hydro-lyase(2-dehydro-3-deoxy-6-phospho-D-gluconate-forming) (rxn01477_c0), EC 4.2.1.12
   6-Phospho-D-gluconate => H2O + 2-Keto-3-deoxy-6-phosphogluconate  (cytosol)
   Genes: SAMCFNEI73_RS03410
   KEGG R02036

16. ATP:2-dehydro-3-deoxy-D-gluconate 6-phosphotransferase (rxn01123_c0), EC 2.7.1.178, 2.7.1.45
   ATP + 2-keto-3-deoxygluconate <=> ADP + H+ + 2-Keto-3-deoxy-6-phosphogluconate  (cytosol)
   Genes: SAMCFNEI73_RS13000
   KEGG R01541

17. 6-Phospho-D-gluconate:NADP+ 2-oxidoreductase (decarboxylating) (rxn01115_c0), EC 1.1.1.351, 1.1.1.44
   NADP + 6-Phospho-D-gluconate => NADPH + CO2 + D-Ribulose5-phosphate  (cytosol)
   Genes: SAMCFNEI73_RS10420
   KEGG R01528

18. ATP:D-Gluconate 6-phosphotransferase (rxn01275_c0), EC 2.7.1.12
   ATP + GLCN <=> ADP + H+ + 6-Phospho-D-gluconate  (cytosol)
   Genes: SAMCFNEI73_RS23015
   KEGG R01737

19. D-Glucono-1,5-lactone lactonohydrolase (rxn01107_c0), EC 3.1.1.17
   H2O + Gluconolactone => H+ + GLCN  (cytosol)
   Genes: SAMCFNEI73_RS23035 and SAMCFNEI73_RS23680
   KEGG R01519

20. D-gluconate hydro-lyase (2-dehydro-3-deoxy-D-gluconate-forming) (rxn01121_c0), EC 4.2.1.140, 4.2.1.39
   GLCN => H2O + 2-keto-3-deoxygluconate  (cytosol)
   Genes: SAMCFNEI73_RS18120
   KEGG R01538